Organism: Fusarium longipes. Proteins placed by automatic annotation (unreviewed entries).

Other members. Genes: FLONG3_6920 (A0A395SI15)

Pathway: S-adenosylmethioninamine biosynthesis (amine and polyamine biosynthesis) in Fusarium longipes.
